Siroheme biosynthesis in Cupriavidus pauculus

Class: Porphyrin-containing compound metabolism. Proteins placed by automatic annotation (unreviewed entries).

Other members. Genes: cobA (CYJ10_07260, A0A2N5CH04), cobA (CYJ10_05865, A0A2N5CHL3), cobA (EHF44_07530, A0A3G8GYP8), cobA (EHF44_08865, A0A3G8GZ74), cobA (FOB72_01150, A0A5P2GYM6)
